Organism: Paraburkholderia bannensis. Proteins placed by automatic annotation (unreviewed entries).

Sub-pathway: (S)-malate from isocitrate
Step 2 of 2: malate synthase (EC 2.3.3.9). Genes: F4827_001358 (A0A7W9TUG8)
  glyoxylate + acetyl-CoA + H2O = (S)-malate + CoA + H(+) [RHEA:18181]

Pathway: glyoxylate cycle (carbohydrate metabolism) in Paraburkholderia bannensis.
